A KEGG organism pathway
Organism: Diaphorobacter aerolatus (Prokaryotes > Bacteria > Betaproteobacteria > Diaphorobacter)
The steps and any description are KEGG's general ones. This genome's genes are matched to them by orthology.

[Interactions and regulation (reference wiring, genes placed by orthology)]
  bla inhibits beta-Lactam antibiotics.
  beta-Lactam antibiotics inhibits mrdA, H9K75_16280 [ftsI] and the complex of H9K75_05315 [acrB]/H9K75_14645 [acrB] + H9K75_03770 [acrA]/H9K75_05310 [acrA]/H9K75_11505 [acrA] + H9K75_05320 [oprM] group (H9K75_05320 [oprM], H9K75_11515 [oprM], H9K75_18970 [oprM], H9K75_21695 [oprM]).
  beta-Lactam antibiotics indirectly activates H9K75_12075 [ampG].
  H9K75_12075 [ampG] indirectly activates nagZ.

[Genes]
  H9K75_12075: AmpG family muropeptide MFS transporter [K08218]
  nagZ (H9K75_18060): beta-N-acetylhexosaminidase [K01207; EC 3.2.1.52]
  bla (H9K75_17565): class A beta-lactamase [K17836; EC 3.5.2.6]
  H9K75_03770: efflux RND transporter periplasmic adaptor subunit [K03585]
  H9K75_05310: efflux RND transporter periplasmic adaptor subunit [K03585]
  H9K75_11505: efflux RND transporter periplasmic adaptor subunit [K03585]
  H9K75_05315: efflux RND transporter permease subunit [K18138]
  H9K75_14645: efflux RND transporter permease subunit [K18138]
  H9K75_05320: efflux transporter outer membrane subunit [K18139]
  H9K75_11515: efflux transporter outer membrane subunit [K18139]
  H9K75_18970: efflux transporter outer membrane subunit [K18139]
  H9K75_21695: efflux transporter outer membrane subunit [K18139]
  mrdA (H9K75_11900): penicillin-binding protein 2 [K05515; EC 3.4.16.4]
  H9K75_16280: penicillin-binding protein 2 [K03587; EC 3.4.16.4]

Name of this pathway: beta-Lactam resistance - Diaphorobacter aerolatus
KEGG pathway daer01501
Class: Human Diseases > Drug resistance: antimicrobial
